Glyoxylate cycle in Vibrio astriarenae

Class: Carbohydrate metabolism. Proteins placed by automatic annotation (unreviewed entries).

Sub-pathway: (S)-malate from isocitrate
Step 2 of 2: malate synthase (EC 2.3.3.9). Genes: GT360_11265 (A0A7Z2YE47)
  glyoxylate + acetyl-CoA + H2O = (S)-malate + CoA + H(+) [RHEA:18181]
